Phosphonate and phosphinate metabolism in Zygosaccharomyces rouxii
Subsystem of ecModel (Yeast-Species-GEMs, ec_Zygosaccharomyces_rouxii_GEM), a genome-scale metabolic model of Zygosaccharomyces rouxii. It holds 18 reactions and 3 genes.

1. choline phosphate cytididyltransferase (r_0274), EC 2.7.7.15
   choline phosphate + CTP + H+ => CDP-choline + diphosphate  (cytoplasm)
   Genes: C5E0C6_ZYGRC

2. phosphoethanolamine cytidyltransferase (r_0885), EC 2.7.7.14
   CTP + H+ + O-phosphoethanolamine => CDP-ethanolamine + diphosphate  (cytoplasm)
   Genes: C5E0A5_ZYGRC

3. ethanolaminephosphotransferase (1-16:0, 2-16:1), ER membrane (r_2520), EC 2.7.8.1, 2.7.8.2
   diglyceride (1-16:0, 2-16:1) + CDP-ethanolamine => H+ + CMP + phosphatidylethanolamine (1-16:0, 2-16:1)  (endoplasmic reticulum membrane)
   Genes: C5DZP8_ZYGRC

4. ethanolaminephosphotransferase (1-16:1, 2-16:1), ER membrane (r_2521), EC 2.7.8.1, 2.7.8.2
   diglyceride (1-16:1, 2-16:1) + CDP-ethanolamine => H+ + CMP + phosphatidylethanolamine (1-16:1, 2-16:1)  (endoplasmic reticulum membrane)
   Genes: C5DZP8_ZYGRC

5. ethanolaminephosphotransferase (1-18:0, 2-16:1), ER membrane (r_2522), EC 2.7.8.1, 2.7.8.2
   diglyceride (1-18:0, 2-16:1) + CDP-ethanolamine => H+ + CMP + phosphatidylethanolamine (1-18:0, 2-16:1)  (endoplasmic reticulum membrane)
   Genes: C5DZP8_ZYGRC

6. ethanolaminephosphotransferase (1-18:1, 2-16:1), ER membrane (r_2523), EC 2.7.8.1, 2.7.8.2
   diglyceride (1-18:1, 2-16:1) + CDP-ethanolamine => H+ + CMP + phosphatidylethanolamine (1-18:1, 2-16:1)  (endoplasmic reticulum membrane)
   Genes: C5DZP8_ZYGRC

7. ethanolaminephosphotransferase (1-16:0, 2-18:1), ER membrane (r_2524), EC 2.7.8.1, 2.7.8.2
   diglyceride (1-16:0, 2-18:1) + CDP-ethanolamine => H+ + CMP + phosphatidylethanolamine (1-16:0, 2-18:1)  (endoplasmic reticulum membrane)
   Genes: C5DZP8_ZYGRC

8. ethanolaminephosphotransferase (1-16:1, 2-18:1), ER membrane (r_2525), EC 2.7.8.1, 2.7.8.2
   diglyceride (1-16:1, 2-18:1) + CDP-ethanolamine => H+ + CMP + phosphatidylethanolamine (1-16:1, 2-18:1)  (endoplasmic reticulum membrane)
   Genes: C5DZP8_ZYGRC

9. ethanolaminephosphotransferase (1-18:0, 2-18:1), ER membrane (r_2526), EC 2.7.8.1, 2.7.8.2
   diglyceride (1-18:0, 2-18:1) + CDP-ethanolamine => H+ + CMP + phosphatidylethanolamine (1-18:0, 2-18:1)  (endoplasmic reticulum membrane)
   Genes: C5DZP8_ZYGRC

10. ethanolaminephosphotransferase (1-18:1, 2-18:1), ER membrane (r_2527), EC 2.7.8.1, 2.7.8.2
   diglyceride (1-18:1, 2-18:1) + CDP-ethanolamine => H+ + CMP + phosphatidylethanolamine (1-18:1, 2-18:1)  (endoplasmic reticulum membrane)
   Genes: C5DZP8_ZYGRC

11. cholinephosphotransferase (1-16:0, 2-16:1), ER membrane (r_2528), EC 2.7.8.1, 2.7.8.2
   diglyceride (1-16:0, 2-16:1) + CDP-choline => H+ + CMP + phosphatidylcholine (1-16:0, 2-16:1)  (endoplasmic reticulum membrane)
   Genes: C5DZP8_ZYGRC

12. cholinephosphotransferase (1-16:1, 2-16:1), ER membrane (r_2529), EC 2.7.8.1, 2.7.8.2
   diglyceride (1-16:1, 2-16:1) + CDP-choline => H+ + CMP + phosphatidylcholine (1-16:1, 2-16:1)  (endoplasmic reticulum membrane)
   Genes: C5DZP8_ZYGRC

13. cholinephosphotransferase (1-18:0, 2-16:1), ER membrane (r_2530), EC 2.7.8.1, 2.7.8.2
   diglyceride (1-18:0, 2-16:1) + CDP-choline => H+ + CMP + phosphatidylcholine (1-18:0, 2-16:1)  (endoplasmic reticulum membrane)
   Genes: C5DZP8_ZYGRC

14. cholinephosphotransferase (1-18:1, 2-16:1), ER membrane (r_2531), EC 2.7.8.1, 2.7.8.2
   diglyceride (1-18:1, 2-16:1) + CDP-choline => H+ + CMP + phosphatidylcholine (1-18:1, 2-16:1)  (endoplasmic reticulum membrane)
   Genes: C5DZP8_ZYGRC

15. cholinephosphotransferase (1-16:0, 2-18:1), ER membrane (r_2532), EC 2.7.8.1, 2.7.8.2
   diglyceride (1-16:0, 2-18:1) + CDP-choline => H+ + CMP + phosphatidylcholine (1-16:0, 2-18:1)  (endoplasmic reticulum membrane)
   Genes: C5DZP8_ZYGRC

16. cholinephosphotransferase (1-16:1, 2-18:1), ER membrane (r_2533), EC 2.7.8.1, 2.7.8.2
   diglyceride (1-16:1, 2-18:1) + CDP-choline => H+ + CMP + phosphatidylcholine (1-16:1, 2-18:1)  (endoplasmic reticulum membrane)
   Genes: C5DZP8_ZYGRC

17. cholinephosphotransferase (1-18:0, 2-18:1), ER membrane (r_2534), EC 2.7.8.1, 2.7.8.2
   diglyceride (1-18:0, 2-18:1) + CDP-choline => H+ + CMP + phosphatidylcholine (1-18:0, 2-18:1)  (endoplasmic reticulum membrane)
   Genes: C5DZP8_ZYGRC

18. cholinephosphotransferase (1-18:1, 2-18:1), ER membrane (r_2535), EC 2.7.8.1, 2.7.8.2
   diglyceride (1-18:1, 2-18:1) + CDP-choline => H+ + CMP + phosphatidylcholine (1-18:1, 2-18:1)  (endoplasmic reticulum membrane)
   Genes: C5DZP8_ZYGRC

Genes: C5E0C6_ZYGRC, C5E0A5_ZYGRC, C5DZP8_ZYGRC